Protein glycosylation in Actinomadura coerulea

Class: Protein modification. Proteins placed by automatic annotation (unreviewed entries).

Other members. Genes: BKA00_006929 (A0A7X0G7K5)
